Organism: Saccharum spontaneum
Source: MapMan bin assignment (PLAZA 5.0)

Genes assigned to this bin (3):
- Sspon.05G0004120-1A
- Sspon.05G0004120-2D
- Sspon.05G0000850-2D

MapMan bin: Protein biosynthesis > mRNA quality control > NGD No-Go Decay > DOM34-HBS1 aberrant mRNA detection complex > GTPase component HBS1/SPL33/SKI7
Identifier: 17.3.3.1.2
Parent bin: Protein biosynthesis > mRNA quality control > NGD No-Go Decay > DOM34-HBS1 aberrant mRNA detection complex
